Isoleucine, leucine, valine biosynthesis in Spiractinospora alimapuensis VN6-2

Genome GCF_018437505.1 (Actinomycetota); 10 of 11 orthologous groups present.

- IlvA, Threonine deaminase (COG1171; EC 4.3.1.19): J4H86_RS01755 (WP_236541436.1, 313 aa), J4H86_RS03520 (WP_236542007.1, 315 aa)
- IlvB, Acetolactate synthase large subunit (COG0028; EC 2.2.1.6): J4H86_RS04370 (WP_236542222.1, 553 aa), J4H86_RS07435 (WP_236542772.1, 544 aa), J4H86_RS09880 (WP_236543966.1, 579 aa), J4H86_RS10720 (WP_236543357.1, 554 aa), J4H86_RS12815 (WP_236543721.1, 562 aa), J4H86_RS18945 (WP_236539187.1, 547 aa), J4H86_RS23145 (WP_236540316.1, 588 aa)
- IlvH, Acetolactate synthase small subunit (COG0440; EC 2.2.1.6): J4H86_RS23150 (WP_236540317.1, 174 aa)
- IlvC, Ketol-acid reductoisomerase (COG0059; EC 1.1.1.86): J4H86_RS23155 (WP_236540318.1, 331 aa)
- IlvD, Dihydroxyacid dehydratase (COG0129; EC 4.2.1.9): J4H86_RS02070 (WP_236541506.1, 581 aa), J4H86_RS18420 (WP_236539064.1, 575 aa), J4H86_RS24795 (WP_236540738.1, 620 aa)
- LeuA, Isopropylmalate synthase (COG0119; EC 2.3.3.13): J4H86_RS07675 (WP_236542814.1, 564 aa), J4H86_RS15915 (WP_236538508.1, 315 aa), J4H86_RS23180 (WP_236540325.1, 527 aa)
- LeuC, 3-isopropylmalate dehydratase large subunit (COG0065; EC 4.2.1.33): J4H86_RS23225 (WP_236540334.1, 465 aa)
- LeuD, 3-isopropylmalate dehydratase small subunit (COG0066; EC 4.2.1.33): J4H86_RS23230 (WP_236540336.1, 196 aa)
- IlvE, Branched-chain amino acid aminotransferase (COG0115; EC 2.6.1.42): J4H86_RS23170 (WP_236540322.1, 372 aa), J4H86_RS25635 (WP_236540880.1, 280 aa)
- AspB, Alanine aminotransferase (COG0436; EC 2.6.1.2): J4H86_RS09760 (WP_236543190.1, 419 aa), J4H86_RS10395 (WP_236543975.1, 369 aa), J4H86_RS10610 (WP_269134549.1, 388 aa), J4H86_RS19625 (WP_236539343.1, 406 aa)
Not found in this genome: TyrB (COG1448)
